# Longevity regulating pathway - Camelus bactrianus (Bactrian camel)
KEGG pathway cbai04211
Organism: Camelus bactrianus (Bactrian camel) (Eukaryotes > Animals > Mammals > Artiodactyla)
Projected from a reference pathway through KEGG orthologs, so not all of it need apply to this organism.
Class: Organismal Systems > Aging

Regulation of longevity depends on genetic and environmental factors. Caloric restriction (CR), that is limiting food intake, is recognized in mammals as the best characterized and most reproducible strategy for extending lifespan. Four pathways have been implicated in mediating the CR effect. These are the insulin like growth factor (IGF-1)/insulin signaling pathway, the sirtuin pathway, the adenosine monophosphate (AMP) activated protein kinase (AMPK) pathway and the target of rapamycin (TOR) pathway. The collective response of these pathways to CR is believed to promote cellular fitness and ultimately longevity via activation of autophagy, stress defense mechanisms, and survival pathways while attenuating proinflammatory mediators and cellular growth. Furthermore, there is evidence supporting that life span extension can be achieved with pharmacologic agents that mimic the effects of caloric restriction, such as rapamycin, via mTOR signaling blockade, resveratrol, by activating SIRT1 activity, and metformin, which seems to be a robust stimulator of AMPK activity. As an aging suppressor, Klotho is an important molecule in aging processes and its overexpression results in longevity.

Interactions and regulation (reference wiring, genes placed by orthology):
  KL inhibits INSR and IRS1/IRS4/105078567 [IRS3].
  INSR activates IRS1/IRS4/105078567 [IRS3].
  IRS1/IRS4/105078567 [IRS3] activates PIK3CA group (PIK3CA, PIK3CB, PIK3CD, PIK3R1, PIK3R3, PIK3R2).
  PIK3CA group activates Phosphatidylinositol-3,4,5-trisphosphate.
  Phosphatidylinositol-3,4,5-trisphosphate activates AKT2/AKT1/AKT3.
  AKT2/AKT1/AKT3 activates ADCY1 group (ADCY1, ADCY2, ADCY3, ADCY4, ADCY5, ADCY6, ADCY7, ADCY8, ADCY9).
  AKT2/AKT1/AKT3 activates MTOR/RPTOR/AKT1S1 by phosphorylation.
  AKT2/AKT1/AKT3 inhibits the complex of TSC2 + TSC1.
  AKT2/AKT1/AKT3 inhibits FOXO1/FOXO3 by phosphorylation.
  ADCY1 group activates 3',5'-Cyclic AMP.
  3',5'-Cyclic AMP activates PRKACA/PRKACB.
  PRKACA/PRKACB inhibits FOXO1/FOXO3 by phosphorylation.
  PRKACA/PRKACB induces expression of EHMT1/EHMT2.
  FOXO1/FOXO3 induces expression of SOD2, CAT and ATG5.
  The complex of TSC2 + TSC1 inhibits RHEB.
  RHEB activates MTOR/RPTOR/AKT1S1.
  MTOR/RPTOR/AKT1S1 activates RPS6KB1/RPS6KB2 by phosphorylation.
  MTOR/RPTOR/AKT1S1 inhibits the complex of ULK1 + RB1CC1 + ATG13 + ATG101 by phosphorylation.
  IGF1 activates IGF1R.
  IGF1R activates HRAS/KRAS/NRAS.
  HRAS/KRAS/NRAS activates PIK3CA group.
  KL inhibits IGF1R.
  Sirolimus activates MTOR/RPTOR/AKT1S1.
  ADIPOQ activates ADIPOR1/ADIPOR2.
  ADIPOR1/ADIPOR2 activates APPL1.
  APPL1 activates Calcium cation.
  Calcium cation activates CAMKK2.
  CAMKK2 activates PRKAA1 group (PRKAA1, PRKAA2, PRKAB2, PRKAB1, PRKAG3, PRKAG2, PRKAG1) and CAMK4 by phosphorylation.
  PRKAA1 group activates the complex of TSC2 + TSC1 by phosphorylation.
  PRKAA1 group activates NAD+.
  PRKAA1 group inhibits MTOR/RPTOR/AKT1S1.
  PRKAA1 group activates FOXO1/FOXO3.
  NAD+ activates SIRT1.
  SIRT1 activates PPARGC1A and FOXO1/FOXO3.
  SIRT1 inhibits BAX, TP53, NFKB1/RELA and PPARG.
  CAMK4 indirectly induces expression of PPARGC1A.
  Metformin indirectly activates PRKAA1 group.
  Metformin indirectly inhibits MTOR/RPTOR/AKT1S1.
  AMP indirectly activates STK11.
  STK11 activates PRKAA1 group by phosphorylation.
  TP53 induces expression of SESN1/SESN3/SESN2.
  SESN1/SESN3/SESN2 activates PRKAA1 group.
  Resveratrol indirectly activates SIRT1.

Genes:
  PIK3CA (105063312): LOW QUALITY PROTEIN: phosphatidylinositol 4,5-bisphosphate 3-kinase catalytic subunit alpha isoform [K00922; EC 2.7.1.153]
  PIK3CB (105066839): LOW QUALITY PROTEIN: phosphatidylinositol 4,5-bisphosphate 3-kinase catalytic subunit beta isoform [K00922; EC 2.7.1.153]
  PIK3CD (105071167): LOW QUALITY PROTEIN: phosphatidylinositol 4,5-bisphosphate 3-kinase catalytic subunit delta isoform [K00922; EC 2.7.1.153]
  BAX (105062612): apoptosis regulator BAX isoform X1 [K02159]
  NFKB1 (105067913): nuclear factor NF-kappa-B p105 subunit isoform X1 [K02580]
  PIK3R1 (105064416): phosphatidylinositol 3-kinase regulatory subunit alpha [K02649]
  PIK3R3 (105065663): phosphatidylinositol 3-kinase regulatory subunit gamma [K02649]
  PIK3R2 (105082679): phosphatidylinositol 3-kinase regulatory subunit beta [K02649]
  HRAS (105069943): GTPase HRas isoform X1 [K02833]
  EIF4E1B (105062090): LOW QUALITY PROTEIN: eukaryotic translation initiation factor 4E type 1B [K03259]
  EIF4E2 (105063584): eukaryotic translation initiation factor 4E type 2 isoform X1 [K03259]
  EIF4E (105067888): eukaryotic translation initiation factor 4E [K03259]
  CAT (105076516): catalase [K03781; EC 1.11.1.6]
  PRKACA (105068302): cAMP-dependent protein kinase catalytic subunit alpha isoform X1 [K04345; EC 2.7.11.11]
  PRKACB (105075498): cAMP-dependent protein kinase catalytic subunit beta isoform X1 [K04345; EC 2.7.11.11]
  ATF4 (105073101): cyclic AMP-dependent transcription factor ATF-4 [K04374]
  ATF2 (105073454): cyclic AMP-dependent transcription factor ATF-2 [K04450]
  TP53 (105077515): cellular tumor antigen p53 [K04451]
  AKT2 (105062855): RAC-beta serine/threonine-protein kinase [K04456; EC 2.7.11.1]
  AKT1 (105079975): RAC-alpha serine/threonine-protein kinase [K04456; EC 2.7.11.1]
  AKT3 (105083596): RAC-gamma serine/threonine-protein kinase [K04456; EC 2.7.11.1]
  INSR (105078270): insulin receptor isoform X1 [K04527; EC 2.7.10.1]
  SOD2 (105077361): superoxide dismutase [Mn], mitochondrial [K04564; EC 1.15.1.1]
  RPS6KB1 (105065845): ribosomal protein S6 kinase beta-1 isoform X1 [K04688; EC 2.7.11.1]
  RPS6KB2 (105070333): ribosomal protein S6 kinase beta-2 isoform X1 [K04688; EC 2.7.11.1]
  RELA (105070689): transcription factor p65 [K04735]
  IGF1R (105075161): insulin-like growth factor 1 receptor [K05087; EC 2.7.10.1]
  IGF1 (105075052): insulin-like growth factor I isoform X1 [K05459]
  CAMK4 (105082027): calcium/calmodulin-dependent protein kinase type IV [K05869; EC 2.7.11.17]
  CREB1 (105072963): cyclic AMP-responsive element-binding protein 1 isoform X1 [K05870]
  PRKAA1 (105070805): 5'-AMP-activated protein kinase catalytic subunit alpha-1 [K07198; EC 2.7.11.31]
  PRKAA2 (105071667): 5'-AMP-activated protein kinase catalytic subunit alpha-2 [K07198; EC 2.7.11.31]
  PRKAB2 (105079157): 5'-AMP-activated protein kinase subunit beta-2 isoform X1 [K07199]
  PRKAB1 (105080553): 5'-AMP-activated protein kinase subunit beta-1 [K07199]
  PRKAG3 (105064024): 5'-AMP-activated protein kinase subunit gamma-3 isoform X1 [K07200]
  PRKAG2 (105067027): 5'-AMP-activated protein kinase subunit gamma-2 [K07200]
  PRKAG1 (105076196): 5'-AMP-activated protein kinase subunit gamma-1 isoform X1 [K07200]
  FOXO1 (105066187): forkhead box protein O1 [K07201]
  PPARGC1A (105075295): peroxisome proliferator-activated receptor gamma coactivator 1-alpha [K07202]
  MTOR (105070974): serine/threonine-protein kinase mTOR [K07203; EC 2.7.11.1]
  RPTOR (105065574): regulatory-associated protein of mTOR [K07204]
  TSC1 (105069721): hamartin [K07206]
  TSC2 (105064853): tuberin [K07207]
  RHEB (105067026): GTP-binding protein Rheb [K07208]
  ADIPOQ (105072334): adiponectin [K07296]
  ADIPOR1 (105069982): adiponectin receptor [K07297]
  ADIPOR2 (105076181): adiponectin receptor [K07297]
  STK11 (105078127): serine/threonine-protein kinase STK11 [K07298; EC 2.7.11.1]
  CAMKK2 (105080624): LOW QUALITY PROTEIN: calcium/calmodulin-dependent protein kinase kinase 2 [K07359; EC 2.7.11.17]
  KRAS (105062297): GTPase KRas [K07827]
  NRAS (105079555): GTPase NRas [K07828]
  ADCY1 (105080525): adenylate cyclase type 1 [K08041; EC 4.6.1.1]
  ADCY2 (105081234): adenylate cyclase type 2 [K08042; EC 4.6.1.1]
  ADCY3 (105063873): adenylate cyclase type 3 isoform X1 [K08043; EC 4.6.1.1]
  ADCY4 (105068818): adenylate cyclase type 4 [K08044; EC 4.6.1.1]
  ADCY5 (105081635): adenylate cyclase type 5 [K08045; EC 4.6.1.1]
  ADCY6 (105076187): adenylate cyclase type 6 [K08046; EC 4.6.1.1]
  ADCY7 (105074271): adenylate cyclase type 7 isoform X1 [K08047; EC 4.6.1.1]
  ADCY8 (105082946): adenylate cyclase type 8 [K08048; EC 4.6.1.1]
  ADCY9 (105064797): adenylate cyclase type 9 [K08049; EC 4.6.1.1]
  ATG13 (105076463): autophagy-related protein 13 isoform X1 [K08331]
  ATG5 (105077089): autophagy protein 5 isoform X1 [K08339]
  PPARG (105067470): peroxisome proliferator-activated receptor gamma isoform X1 [K08530]
  APPL1 (105079572): DCC-interacting protein 13-alpha [K08733]
  CREB5 (105082021): cyclic AMP-responsive element-binding protein 5 isoform X1 [K09047]
  CREB3L2 (105063046): cyclic AMP-responsive element-binding protein 3-like protein 2 [K09048]
  CREB3 (105067333): LOW QUALITY PROTEIN: cyclic AMP-responsive element-binding protein 3 [K09048]
  CREB3L4 (105068196): cyclic AMP-responsive element-binding protein 3-like protein 4 isoform X1 [K09048]
  CREB3L1 (105076770): cyclic AMP-responsive element-binding protein 3-like protein 1 [K09048]
  CREB3L3 (105078379): cyclic AMP-responsive element-binding protein 3-like protein 3 [K09048]
  ATF6B (105074031): cyclic AMP-dependent transcription factor ATF-6 beta [K09049]
  FOXO3 (105077103): forkhead box protein O3 [K09408]
  SESN1 (105077105): sestrin 1/3 [K10141]
  SESN3 (105083488): sestrin 1/3 [K10141]
  SIRT1 (105066389): NAD-dependent protein deacetylase sirtuin-1 [K11411; EC 2.3.1.286]
  EHMT1 (105073403): histone-lysine N-methyltransferase EHMT1 [K11420; EC 2.1.1.355]
  EHMT2 (105074044): histone-lysine N-methyltransferase EHMT2 [K11420; EC 2.1.1.355]
  KL (105066220): klotho [K14756; EC 3.2.1.31]
  IRS1 (105064075): insulin receptor substrate 1 [K16172]
  AKT1S1 (105062650): LOW QUALITY PROTEIN: proline-rich AKT1 substrate 1 [K16184]
  105078567: uncharacterized protein LOC105078567 [K17445]
  IRS4 (105061987): insulin receptor substrate 4 [K17446]
  RB1CC1 (105081496): LOW QUALITY PROTEIN: RB1-inducible coiled-coil protein 1 [K17589]
  ATG101 (105076252): autophagy-related protein 101 isoform X1 [K19730]
  SESN2 (105063423): sestrin 2 [K20394]
  ULK1 (105063754): LOW QUALITY PROTEIN: serine/threonine-protein kinase ULK1 [K21357; EC 2.7.11.1]
